Organism: Copsychus sechellarum. Proteins placed by automatic annotation (unreviewed entries).

Sub-pathway: (S)-allantoin from urate
Step 1 of 3: factor independent urate hydroxylase (EC 1.7.3.3). Genes: Uox (COPSEC_R06293, A0A851VBF2)
  urate + O2 + H2O = 5-hydroxyisourate + H2O2 [RHEA:21368]

Pathway: urate degradation (purine metabolism) in Copsychus sechellarum.
